Organism: Mus musculus (translated from human by orthology)
Modification: phosphorylation

Substrates and sites (the sources may list a subunit or partner of the modifying enzyme):
Akt1: Thr308 [PhosphoSite]; Ser473 [PhosphoSite]
[this protein]: Tyr773 [HPRD, KEA, PhosphoSite, REACH, SIGNOR, Sparser, phosphoELM; PMID 9178760, 27775700]; Tyr815 [HPRD, KEA, PhosphoSite, RLIMS-P, SIGNOR, phosphoELM; PMID 9178760, 25337673]; Tyr860 [HPRD, KEA, PhosphoSite, SIGNOR, phosphoELM; PMID 17389395, 9178760]
Egfr: Tyr1197 [REACH, SIGNOR; PMID 25873175]
Elmo1: Tyr720 [PhosphoSite]; Tyr724 [PhosphoSite]
Elmo2: Tyr713 [PhosphoSite]
Fyn: Tyr420 [PhosphoSite]
Hck: Tyr409 [PhosphoSite]
Lck: Tyr394 [PhosphoSite]
Lyn: Tyr397 [PhosphoSite]
Mlkl: Tyr376 [PhosphoSite, SIGNOR; PMID 31230815]
Src: Tyr418 [PhosphoSite]; Tyr424 [PhosphoSite]
Stat3: Tyr704 [PhosphoSite]; Tyr705 [PhosphoSite]
Stat5a: Tyr694 [PhosphoSite]
Stat5b: Tyr699 [PhosphoSite]
Tns2: Tyr483 [REACH, SIGNOR; PMID 30419905]
Yes1: Tyr424 [PhosphoSite, SIGNOR; PMID 33941853]

Enzyme: Axl
Protein name: Tyrosine-protein kinase receptor UFO